Organism: Leptonychotes weddellii. Proteins placed by automatic annotation (unreviewed entries).

Sub-pathway: FAD from FMN
Step 1 of 1: FAD synthase (EC 2.7.7.2). Genes: FLAD1 (A0A2U3XTV0)
  FMN + ATP + H(+) = FAD + diphosphate [RHEA:17237]

Pathway: FAD biosynthesis (cofactor biosynthesis) in Leptonychotes weddellii.
